EMBL GEMs Niastella populi 208: Glycine, serine, alanine, and threonine metabolism
Organism: Niastella populi 208
4 reactions and 3 genes.
The model file names no subsystems; reactions are grouped by the subsystem or pathway that their identifiers have in BiGG, VMH, KEGG or MetaCyc, so a group may be only a fragment of its pathway.

1. Glycine C acetyltransferase  irreversible, EC 2.3.1.37
   L-2-Amino-3-oxobutanoate + CoA -> Acetyl-CoA + Glycine  (cytosol)
   Genes: WP_081159735.1

2. HSDx, EC 1.1.1.3
   L-Homoserine + NAD+ <-> L-Aspartate 4-semialdehyde + H+ + NADH  (cytosol)
   Genes: WP_081162186.1

3. L-allo-Threonine Aldolase, EC 4.1.2.5
   L-Allo-threonine -> Acetaldehyde + Glycine  (cytosol)
   Genes: WP_081169615.1

4. Threonine aldolase, EC 4.1.2.5
   L-Threonine -> Acetaldehyde + Glycine  (cytosol)
   Genes: WP_081169615.1

Genes: WP_081159735.1, WP_081162186.1, WP_081169615.1